Organism: Oryza longistaminata

Inferred computationally, by protein orthology, from the curated rice pathway; names of forms and residue numbers follow that pathway's proteins.

Steps, following the curated links (steps without a link are placed after those that make their inputs), forming a cycle whose starting point here is arbitrary:

Step 1. UTP--glucose-1-phosphate uridylyltransferase
PPi + UDP-Glc -> G1P + UTP
Takes place in: cytosol
Catalyst: KN539157.1_FG017, UTP:glucose-1-phosphate uridylyltransferase activity (EC 2.7.7.9)
Where:
  UDP-Glc = UDP-alpha-D-glucose(2-)
  G1P = alpha-D-glucose 1-phosphate(2-)
Follows, from another pathway: Phosphoglucomutase
Leads to: step 3, step 2
Leads on, in another pathway, to: Phosphoglucomutase; Sucrose-phosphate synthase; Phosphoglucomutase (plastid stroma)

Step 2. UDP-glucose 4-epimerase
UDP-Gal -> UDP-Glc
Takes place in: cytosol
Catalyst: UDP-glucose 4-epimerase, UDP-glucose 4-epimerase activity (EC 5.1.3.2)
Where:
  UDP-Gal = UDP-alpha-D-galactose(2-)
  UDP-glucose 4-epimerase = any of KN539228.1_FG002, KN541406.1_FG001, KN540191.1_FG001
Leads to: step 3, step 1, step 4

Step 3. Sucrose synthase
Fru + UDP-Glc -> Suc + UDP
Takes place in: cytosol
Catalyst: sucrose synthase, sucrose synthase activity (EC 2.4.1.13)
Where:
  Fru = D-fructose
  Suc = sucrose
  sucrose synthase = any of KN539142.1_FG008, KN540735.1_FG002, KN538711.1_FG047, KN540073.1_FG005, KN538931.1_FG007, KN540052.1_FG005
Leads to: step 1

Step 4. UDP-glucose 6-dehydrogenase
UDP-Glc + H2O + 2 NAD+ -> UDP-GlcA + 2 NADH
Takes place in: cytosol
Catalyst: UDP-glucose 6-dehydrogenase, UDP-glucose 6-dehydrogenase activity (EC 1.1.1.22)
Where:
  UDP-GlcA = UDP-alpha-D-glucuronate(3-)
  UDP-glucose 6-dehydrogenase = any of KN539292.1_FG008, KN539292.1_FG002, KN538781.1_FG047
Leads on, in another pathway, to: UDP-glucuronate decarboxylase

Step 5. Galactokinase
ATP + Gal -> Gal1P + ADP
Takes place in: cytosol
Catalyst: KN538869.1_FG006, galactokinase activity (EC 2.7.1.6)
Where:
  Gal = aldehydo-D-galactose
  Gal1P = alpha-D-galactose 1-phosphate

Participating genes (14): KN538711.1_FG047, KN538781.1_FG047, KN538869.1_FG006, KN538931.1_FG007, KN539142.1_FG008, KN539157.1_FG017, KN539228.1_FG002, KN539292.1_FG002, KN539292.1_FG008, KN540052.1_FG005, KN540073.1_FG005, KN540191.1_FG001, KN540735.1_FG002, KN541406.1_FG001

Name of the pathway: Galactose degradation II
Plant Reactome R-OLO-1119452; GO: beta-D-galactose catabolic process via UDP-galactose, Leloir pathway (GO:0033499)

Parent pathway: Carbohydrate metabolism